Oxidative phosphorylation in Neisseria sicca ATCC 29256

Class: Energy metabolism. Proteins placed by automatic annotation (unreviewed entries).

Member: cytochrome-c oxidase (EC 7.1.1.9). Genes: ccoN (NEISICOT_01572, C6M4X3)
  4 Fe(II)-[cytochrome c] + O2 + 8 H(+)(in) = 4 Fe(III)-[cytochrome c] + 2 H2O + 4 H(+)(out) [RHEA:11436]
Other members. Genes: ccoP (NEISICOT_01575, C6M4X6)
